One subsystem of AGORA2 Streptococcus lutetiensis ERR2230054, a genome-scale metabolic model of Streptococcus lutetiensis ERR2230054, version 2.01: 4 reactions and 3 genes.

1. Dimethylallyltranstransferase, EC 2.5.1.1
   Dimethylallyl diphosphate + Isopentenyl diphosphate -> Geranyl diphosphate + Diphosphate  (cytosol)
   Genes: unknown genes and ERR2230054.contigs.RAST.CDS.1153 and ERR2230054.contigs.RAST.CDS.1763

2. Geranyltranstransferase, EC 2.5.1.10
   Geranyl diphosphate + Isopentenyl diphosphate -> Farnesyl diphosphate + Diphosphate  (cytosol)
   Genes: unknown genes and ERR2230054.contigs.RAST.CDS.1763 and ERR2230054.contigs.RAST.CDS.1153

3. Farnesyltranstransferase, EC 2.5.1.29
   Farnesyl diphosphate + Isopentenyl diphosphate -> 2-trans,6-trans,10-trans-geranylgeranyl diphosphate(3-) + Diphosphate  (cytosol)
   Genes: ERR2230054.contigs.RAST.CDS.1153

4. Farnesyltranstransferase (Trans, Trans, Cis-Geranylgeranyl Diphosphate-Generating), EC 2.5.1.-
   Farnesyl diphosphate + Isopentenyl diphosphate -> Diphosphate + trans,trans,cis-Geranylgeranyl diphosphate  (cytosol)
   Genes: ERR2230054.contigs.RAST.CDS.2639

Subsystem: Cholesterol metabolism